Organism: Manihot esculenta
Source: MapMan bin assignment (MapMan store resource 540)

Genes assigned to this bin (1):
- LOC110614660 (cytochrome P450 703A2)

MapMan bin: Cell wall organisation > sporopollenin > biosynthesis > medium-chain fatty acid hydroxylase (DEX2)
Identifier: 21.8.1.7
Parent bin: Cell wall organisation > sporopollenin > biosynthesis
